Organism: Desulfotruncus arcticus DSM 17038. Proteins placed by automatic annotation (unreviewed entries).

Sub-pathway: 5-phospho-alpha-D-ribose 1-diphosphate from D-ribose 5-phosphate (route I)
Step 1 of 1: ribose-phosphate diphosphokinase (EC 2.7.6.1). Genes: prs (SAMN05660649_03451, A0A1I2WE33)
  D-ribose 5-phosphate + ATP = 5-phospho-alpha-D-ribose 1-diphosphate + AMP + H(+) [RHEA:15609]

Not placed at a step:
Member: phosphopentomutase (EC 5.4.2.7). Genes: deoB (SAMN05660649_00113, A0A1I2MRW6)
  alpha-D-ribose 1-phosphate = D-ribose 5-phosphate [RHEA:18793]
  2-deoxy-alpha-D-ribose 1-phosphate = 2-deoxy-D-ribose 5-phosphate [RHEA:27658]

Pathway: 5-phospho-alpha-D-ribose 1-diphosphate biosynthesis (metabolic intermediate biosynthesis) in Desulfotruncus arcticus DSM 17038.
